EMBL GEMs Prevotella falsenii DSM 22864 JCM 15124: genome-scale metabolic model of Prevotella falsenii DSM 22864 JCM 15124
Built automatically with CarveMe from the RefSeq genome (Machado et al. 2018, PMID 30192979).

The model has 1063 reactions, 832 metabolites and 317 genes. Metabolites by compartment: cytosol 573, periplasm 137, extracellular space 122.
The model file names no subsystems; reactions are grouped by the subsystem or pathway that their identifiers have in BiGG, VMH, KEGG or MetaCyc, so a group may be only a fragment of its pathway.

Subsystems (reactions, genes):
- Cell Envelope Biosynthesis: 123, 22
- Exchange and demand reactions: 120, 0
- Transport, Inner Membrane: 82, 14
- Nucleotide Salvage Pathway: 82, 31
- Glycerophospholipid metabolism: 78, 6
- Cofactor and Prosthetic Group Biosynthesis: 76, 53
- Transport, Outer Membrane Porin: 54, 3
- Transport: 47, 14
- Alternate Carbon Metabolism: 36, 27
- Transport, extracellular: 32, 9
- Purine and Pyrimidine Biosynthesis: 20, 19
- Inorganic Ion Transport and Metabolism: 20, 7
- Tyrosine, Tryptophan, and Phenylalanine Metabolism: 17, 13
- Glycolysis / Gluconeogenesis: 15, 18
- Folate Metabolism: 13, 11
- Murein Recycling: 12, 7
- Methionine Metabolism: 12, 6
- Transport, Outer Membrane: 11, 2
- Lipopolysaccharide Biosynthesis / Recycling: 11, 10
- Murein Biosynthesis: 11, 5
- Cysteine Metabolism: 8, 9
- Glycine and Serine Metabolism: 8, 8
- Reactions with no subsystem: 8, 4
- Membrane Lipid Metabolism: 7, 1
- Pentose phosphate pathway: 7, 5
- NAD Metabolism: 7, 5
- Nucleotides and nucleic acids: 5, 2
- Pyruvate metabolism: 5, 5
- Nitrogen metabolism: 5, 2
- Alanine and Aspartate Metabolism: 5, 5
- Threonine and Lysine Metabolism: 5, 4
- Citric Acid Cycle: 5, 7
- Glutamate metabolism: 5, 5
- Histidine metabolism: 5, 4
- 4 hydroxyphenylacetate catabolism: 4, 1
- Nucleotide Metabolism: 4, 4
- Amino acids and related molecules: 4, 1
- Methylglyoxal Metabolism: 4, 2
- Arginine and proline metabolism: 4, 4
- Pyrimidine metabolism: 4, 4
- Fatty Acid Metabolism: 4, 0
- Vitamins and Cofactor Biosynthesis: 4, 1
- Anaplerotic Reactions: 4, 3
- Tyrosine metabolism: 3, 2
- Riboflavin metabolism: 3, 3
- Starch metabolism: 3, 2
- Butanoate metabolism: 3, 1
- Amino Acid Metabolism: 3, 4
- Central Metabolism: 3, 4
- Glycine, serine, alanine, and threonine metabolism: 3, 2
- Valine, leucine, and isoleucine metabolism: 3, 2
- Oxidative Phosphorylation: 2, 6
- Glycine, serine and threonine metabolism: 2, 4
- Galactose metabolism: 2, 0
- Biomass and maintenance functions: 2, 3
- TCA cycle: 2, 1
- Gluconeogenesis: 2, 0
- Ubiquinone and other terpenoid-quinone biosynthesis: 1, 1
- Nucleotides: 1, 1
- Coenzymes and prosthetic groups: 1, 1
- IMP Biosynthesis: 1, 1
- Stickland Reaction: 1, 0
- Carbohydrates and related molecules: 1, 1
- ARG transport: 1, 0
- Purine metabolism: 1, 1
- Lysine biosynthesis: 1, 1
- Folate biosynthesis: 1, 0
- Fatty acid activation: 1, 1
- Respiratory chain: 1, 2
- One carbon pool by folate: 1, 1
- Glyoxylate Metabolism: 1, 0
- Glycogen Metabolism: 1, 1
- Glutathione metabolism: 1, 2
- Starch and sucrose metabolism: 1, 1
- Fructose and mannose metabolism: 1, 2
- Polyprenyl Metabolism: 1, 0
- Inositol phosphate metabolism: 1, 1
- 1 2 Propanediol Catabolism: 1, 0
- Wood Ljungadhl Pathway: 1, 0
- Energy Metabolism: 1, 2
- Nicotinate and nicotinamide metabolism: 1, 1
- Nitrite metabolism: 1, 1
- Propanoate metabolism: 1, 1
- Glyoxylate and dicarboxylate metabolism: 1, 0
- Oxidoreduction of electron transfer metabolites: 1, 0
- FUM transport: 1, 2
- SUC transport: 1, 0
- Lipopolysaccharide biosynthesis: 1, 1
- Cofactor and Prosthetic Group Metabolism: 1, 3
- Thiamine metabolism: 1, 0
- Sulfur metabolism: 1, 0

Biomass reaction Biomass reaction: 0.000215957 10-Formyltetrahydrofolate + 0.497466 L-Alanine + 0.000215957 S-Adenosyl-L-methionine + 0.286451 L-Arginine + 0.233442 L-Asparagine + 0.233442 L-Aspartate + 52.4155 ATP + 0.00504062 Calcium + 0.00504062 Chloride + 0.000557809 Coenzyme A + 9.68419e-05 Co2+ + 0.129292 CTP + 0.000686609 Cu2+ + 0.0886878 L-Cysteine + 0.0253397 DATP + 0.0261638 DCTP + 0.0261638 DGTP + 0.0253397 DTTP + 0.000215957 Flavin adenine dinucleotide oxidized + 0.00650293 Fe2+ + 0.00756142 Fe3+ + 0.254849 L-Glutamine + 0.254849 L-Glutamate + 0.59329 Glycine + 0.208303 GTP + 47.0666 H2O + 0.0917461 L-Histidine + 0.281354 L-Isoleucine + 0.189029 Potassium + 0.436303 L-Leucine + 0.332324 L-Lysine + 0.148832 L-Methionine + 0.00840103 Magnesium + 0.000215957 5,10-Methylenetetrahydrofolate + 0.000669178 Mn2+ + 9.68419e-05 Menaquinol 8 + 0.00177318 Nicotinamide adenine dinucleotide + 0.000432883 Nicotinamide adenine dinucleotide phosphate + 0.179414 L-Phenylalanine + 0.214074 L-Proline + 0.000215957 Pyridoxal 5'-phosphate + 0.000215957 Riboflavin + 0.208977 L-Serine + 0.004201 Sulfate + 0.000215957 5,6,7,8-Tetrahydrofolate + 0.000215957 Thiamine diphosphate + 0.245675 L-Threonine + 0.0550478 L-Tryptophan + 0.133541 L-Tyrosine + 0.0968419 Undecaprenyl-diphospho-N-acetylmuramoyl-(N-acetylglucosamine)-L-ala-D-glu-meso-2,6-diaminopimeloyl-D-ala-D-ala + 0.139553 UTP + 0.409798 L-Valine + 0.000330231 Zinc => 52.2462 ADP + 52.2462 H+ + 52.242 Phosphate + 0.749462 Diphosphate